# Cep170
Organism: Mus musculus (translated from human by orthology)
Evidence: text mining, prediction, high-throughput screens or automatic expansion of pathway diagrams; not curated as such by hand
Identifier: Q6A065
Protein name: Centrosomal protein of 170 kDa

Text-mined or predicted regulation:
- Chek1 (Serine/threonine-protein kinase Chk1) acts on Cep170 [REACH; PMID 34090465]
- Transcription factors without a cited paper, each regulates transcription of Cep170: Cebpa, E2f1, Egr1, Foxp1, Hnf4a, Stat1, Znf263 [PAZAR, DoRothEA confidence D]; Ets1 [ARACNe-GTEx, PAZAR, DoRothEA confidence D]; Nrf1 [ENCODE-proximal]; Six5 [ENCODE-proximal, ReMap, DoRothEA confidence D]; Znf740 [ReMap, DoRothEA confidence D]
- Phosphorylation at Ser1250 by Chek1 [REACH; PMID 34090465]
- Phosphorylation at Ser1260 by Chek1 [REACH; PMID 34090465]